Protoporphyrin-IX biosynthesis in Sphingobacterium spiritivorum ATCC 33861

Class: Porphyrin-containing compound metabolism. Proteins placed by automatic annotation (unreviewed entries).

Sub-pathway: 5-aminolevulinate from L-glutamyl-tRNA(Glu)
Step 1 of 2: glutamyl-tRNA reductase (EC 1.2.1.70). Genes: hemA (HMPREF0766_10378, D7VHA9)
  (S)-4-amino-5-oxopentanoate + tRNA(Glu) + NADP(+) = L-glutamyl-tRNA(Glu) + NADPH + H(+) [RHEA:12344]
Step 2 of 2: glutamate-1-semialdehyde 2,1-aminomutase (EC 5.4.3.8). Genes: hemL (HMPREF0766_10382, D7VHB3)
  (S)-4-amino-5-oxopentanoate = 5-aminolevulinate [RHEA:14265]

Sub-pathway: coproporphyrinogen-III from 5-aminolevulinate
Step 1 of 4: porphobilinogen synthase (EC 4.2.1.24). Genes: hemB (HMPREF0766_10380, D7VHB1)
  2 5-aminolevulinate = porphobilinogen + 2 H2O + H(+) [RHEA:24064]
Step 4 of 4: uroporphyrinogen decarboxylase (EC 4.1.1.37). Genes: hemE (HMPREF0766_12377, D7VN07)
  uroporphyrinogen III + 4 H(+) = coproporphyrinogen III + 4 CO2 [RHEA:19865]

Sub-pathway: protoporphyrinogen-IX from coproporphyrinogen-III (AdoMet route)
Step 1 of 1: coproporphyrinogen dehydrogenase (EC 1.3.98.3). Genes: hemN (HMPREF0766_12785, D7VP65)
  coproporphyrinogen III + 2 S-adenosyl-L-methionine = protoporphyrinogen IX + 2 5'-deoxyadenosine + 2 L-methionine + 2 CO2 [RHEA:15425]

Sub-pathway: protoporphyrin-IX from protoporphyrinogen-IX
Step 1 of 1: protoporphyrinogen IX dehydrogenase (quinone) (EC 1.3.5.3). Genes: hemG (HMPREF0766_12962, D7VPP2)
  protoporphyrinogen IX + 3 a menaquinone = protoporphyrin IX + 3 a menaquinol [RHEA:27409]
  protoporphyrinogen IX + 3 a quinone = protoporphyrin IX + 3 a quinol [RHEA:65032]
  protoporphyrinogen IX + 3 a ubiquinone = protoporphyrin IX + 3 a ubiquinol [RHEA:63936]
Step 1 of 1. Genes: HMPREF0766_12378 (D7VN08)
  protoporphyrinogen IX + 3 A = protoporphyrin IX + 3 AH2 [RHEA:62000]
